Organism: Cellulomonas algicola. Proteins placed by automatic annotation (unreviewed entries).

Member: glycine hydroxymethyltransferase (EC 2.1.2.1). Genes: glyA (CTKZ_27300, A0A401V2M6)
  (6R)-5,10-methylene-5,6,7,8-tetrahydrofolate + glycine + H2O = (6S)-5,6,7,8-tetrahydrofolate + L-serine [RHEA:15481]
Member: methylenetetrahydrofolate reductase (NADH) (EC 1.5.1.54); methylenetetrahydrofolate reductase [NAD(P)H] (EC 1.5.1.20). Genes: CTKZ_16250 (A0A401UZE3)
  (6S)-5-methyl-5,6,7,8-tetrahydrofolate + NAD(+) = (6R)-5,10-methylene-5,6,7,8-tetrahydrofolate + NADH + H(+) [RHEA:19821]
Member: methenyltetrahydrofolate cyclohydrolase (EC 3.5.4.9); methylenetetrahydrofolate dehydrogenase (NADP(+)) (EC 1.5.1.5). Genes: folD (CTKZ_27310, A0A401V2N0)
  (6R)-5,10-methenyltetrahydrofolate + H2O = (6R)-10-formyltetrahydrofolate + H(+) [RHEA:23700]
  (6R)-5,10-methylene-5,6,7,8-tetrahydrofolate + NADP(+) = (6R)-5,10-methenyltetrahydrofolate + NADPH [RHEA:22812]

Pathway: tetrahydrofolate interconversion (one-carbon metabolism) in Cellulomonas algicola.
